IMP biosynthesis via de novo pathway in Serpentinimonas raichei

Class: Purine metabolism. Proteins placed by automatic annotation (unreviewed entries).

Sub-pathway: IMP from 5-formamido-1-(5-phospho-D-ribosyl)imidazole-4-carboxamide
Step 1 of 1: IMP cyclohydrolase (EC 3.5.4.10); phosphoribosylaminoimidazolecarboxamide formyltransferase (EC 2.1.2.3). Genes: purH (SRAA_1223, A0A060NID7)
  IMP + H2O = 5-formamido-1-(5-phospho-D-ribosyl)imidazole-4-carboxamide [RHEA:18445]
  (6R)-10-formyltetrahydrofolate + 5-amino-1-(5-phospho-beta-D-ribosyl)imidazole-4-carboxamide = 5-formamido-1-(5-phospho-D-ribosyl)imidazole-4-carboxamide + (6S)-5,6,7,8-tetrahydrofolate [RHEA:22192]

Sub-pathway: N(1)-(5-phospho-D-ribosyl)glycinamide from 5-phospho-alpha-D-ribose 1-diphosphate
Step 1 of 2: amidophosphoribosyltransferase (EC 2.4.2.14). Genes: purF (SRAA_1481, A0A060NJL5)
  5-phospho-beta-D-ribosylamine + L-glutamate + diphosphate = 5-phospho-alpha-D-ribose 1-diphosphate + L-glutamine + H2O [RHEA:14905]
Step 2 of 2: phosphoribosylamine--glycine ligase (EC 6.3.4.13). Genes: purD (SRAA_0791, A0A060NIB4)
  5-phospho-beta-D-ribosylamine + glycine + ATP = N(1)-(5-phospho-beta-D-ribosyl)glycinamide + ADP + phosphate + H(+) [RHEA:17453]

Sub-pathway: N(2)-formyl-N(1)-(5-phospho-D-ribosyl)glycinamide from N(1)-(5-phospho-D-ribosyl)glycinamide (10-formyl THF route)
Step 1 of 1: phosphoribosylglycinamide formyltransferase 1 (EC 2.1.2.2). Genes: purN (SRAA_1772, A0A060NHY6)
  N(1)-(5-phospho-beta-D-ribosyl)glycinamide + (6R)-10-formyltetrahydrofolate = N(2)-formyl-N(1)-(5-phospho-beta-D-ribosyl)glycinamide + (6S)-5,6,7,8-tetrahydrofolate + H(+) [RHEA:15053]

Sub-pathway: 5-amino-1-(5-phospho-D-ribosyl)imidazole from N(2)-formyl-N(1)-(5-phospho-D-ribosyl)glycinamide
Step 1 of 2: phosphoribosylformylglycinamidine synthase (EC 6.3.5.3). Genes: purL (SRAA_1034, A0A060NN08)
  N(2)-formyl-N(1)-(5-phospho-beta-D-ribosyl)glycinamide + L-glutamine + ATP + H2O = 2-formamido-N(1)-(5-O-phospho-beta-D-ribosyl)acetamidine + L-glutamate + ADP + phosphate + H(+) [RHEA:17129]
Step 2 of 2: phosphoribosylformylglycinamidine cyclo-ligase (EC 6.3.3.1). Genes: purM (SRAA_1734, A0A060NPX6)
  2-formamido-N(1)-(5-O-phospho-beta-D-ribosyl)acetamidine + ATP = 5-amino-1-(5-phospho-beta-D-ribosyl)imidazole + ADP + phosphate + H(+) [RHEA:23032]

Sub-pathway: 5-amino-1-(5-phospho-D-ribosyl)imidazole-4-carboxylate from 5-amino-1-(5-phospho-D-ribosyl)imidazole (N5-CAIR route)
Step 1 of 2: 5-(carboxyamino)imidazole ribonucleotide synthase (EC 6.3.4.18). Genes: purK (SRAA_2223, A0A060NK66)
  5-amino-1-(5-phospho-beta-D-ribosyl)imidazole + hydrogencarbonate + ATP = 5-carboxyamino-1-(5-phospho-D-ribosyl)imidazole + ADP + phosphate + 2 H(+) [RHEA:19317]
Step 2 of 2: 5-(carboxyamino)imidazole ribonucleotide mutase (EC 5.4.99.18). Genes: purE (SRAA_2224, A0A060NR98)
  5-carboxyamino-1-(5-phospho-D-ribosyl)imidazole + H(+) = 5-amino-1-(5-phospho-D-ribosyl)imidazole-4-carboxylate [RHEA:13193]

Sub-pathway: 5-amino-1-(5-phospho-D-ribosyl)imidazole-4-carboxamide from 5-amino-1-(5-phospho-D-ribosyl)imidazole-4-carboxylate
Step 1 of 2: phosphoribosylaminoimidazolesuccinocarboxamide synthase (EC 6.3.2.6). Genes: purC (SRAA_2227, A0A060NIT6)
  5-amino-1-(5-phospho-D-ribosyl)imidazole-4-carboxylate + L-aspartate + ATP = (2S)-2-[5-amino-1-(5-phospho-beta-D-ribosyl)imidazole-4-carboxamido]succinate + ADP + phosphate + 2 H(+) [RHEA:22628]
Step 2 of 2: adenylosuccinate lyase (EC 4.3.2.2). Genes: purB (SRAA_1980, A0A060NSJ6)
  (2S)-2-[5-amino-1-(5-phospho-beta-D-ribosyl)imidazole-4-carboxamido]succinate = 5-amino-1-(5-phospho-beta-D-ribosyl)imidazole-4-carboxamide + fumarate [RHEA:23920]
  N(6)-(1,2-dicarboxyethyl)-AMP = fumarate + AMP [RHEA:16853]

Sub-pathway: formate from 10-formyl-5,6,7,8-tetrahydrofolate
Step 1 of 1: formyltetrahydrofolate deformylase (EC 3.5.1.10). Genes: purU (SRAA_0107, A0A060NF67)
  (6R)-10-formyltetrahydrofolate + H2O = (6S)-5,6,7,8-tetrahydrofolate + formate + H(+) [RHEA:19833]
